AGORA2 Brachyspira aalborgi PC5587 u: Vitamin B6 metabolism
Organism: Brachyspira aalborgi PC5587 u
7 reactions and 5 genes.

reaction | equation | compartment | EC | gene rule | PMID
4-Hydroxy-L-threonine synthase | Water + O-Phospho-4-hydroxy-L-threonine => 4-Hydroxy-L-threonine + hydrogenphosphate | cytosol | 4.2.3.1 | Brachyspira_aalborgi_PC5587_u__.RAST.CDS.271 or Brachyspira_aalborgi_PC5587_u__.RAST.CDS.272 | -
Erythrose 4-phosphate dehydrogenase | D-Erythrose 4-phosphate + Water + Nicotinamide adenine dinucleotide <=> 4-Phospho-D-erythronate + 2 proton + Nicotinamide adenine dinucleotide - reduced | cytosol | 1.2.1.72 | Brachyspira_aalborgi_PC5587_u__.RAST.CDS.2029 | -
NAD-dependent threonine 4-phosphate dehydrogenase | Nicotinamide adenine dinucleotide + O-Phospho-4-hydroxy-L-threonine <=> 2-Amino-3-oxo-4-phosphonooxybutyrate + proton + Nicotinamide adenine dinucleotide - reduced | cytosol | 1.1.1.262 | Brachyspira_aalborgi_PC5587_u__.RAST.CDS.2099 | -
Pyridoxine biosynthesis glutamine amidotransferase | Glyceraldehyde 3-phosphate + L-glutamine + D-ribulose 5-phosphate(2-) => L-glutamate + 3 Water + proton + hydrogenphosphate + Pyridoxal 5-phosphate | cytosol | 2.4.2.- | - | -
Pyridoxamine Kinase | ATP + Pyridoxamine => ADP + proton + Pyridoxamine 5-phosphate | cytosol | 2.7.1.35 | Brachyspira_aalborgi_PC5587_u__.RAST.CDS.88 | -
Pyridoxal Kinase | ATP + Pyridoxal => ADP + proton + Pyridoxal 5-phosphate | cytosol | 2.7.1.35 | Brachyspira_aalborgi_PC5587_u__.RAST.CDS.88 | -
Pyridoxine Kinase | ATP + Pyridoxine => ADP + proton + Pyridoxine 5-phosphate | cytosol | 2.7.1.35 | Brachyspira_aalborgi_PC5587_u__.RAST.CDS.88 | -